# Protein homeostasis > proteolysis > metallopeptidase activities > M16 families > peptidase (Nardilysin-like)

Organism: Carpinus fangiana
Source: MapMan bin assignment (PLAZA 5.0)

Genes assigned to this bin (3):
- Cfa016822
- Cfa023906
- Cfa011826

Identifier: 19.4.5.4.2
Parent bin: Protein homeostasis > proteolysis > metallopeptidase activities > M16 families
